Organism: Isoptericola sediminis. Proteins placed by automatic annotation (unreviewed entries).

Sub-pathway: S-adenosyl-L-methionine from L-methionine
Step 1 of 1: methionine adenosyltransferase (EC 2.5.1.6). Genes: metK (HLI28_14545, A0A849K8F6)
  L-methionine + ATP + H2O = S-adenosyl-L-methionine + phosphate + diphosphate [RHEA:21080]

Pathway: S-adenosyl-L-methionine biosynthesis (amino-acid biosynthesis) in Isoptericola sediminis.
